Tetrahydrofolate biosynthesis in Nostoc edaphicum CCNP1411

Class: Cofactor biosynthesis. Proteins placed by automatic annotation (unreviewed entries).

Sub-pathway: 2-amino-4-hydroxy-6-hydroxymethyl-7,8-dihydropteridine diphosphate from 7,8-dihydroneopterin triphosphate
Step 3 of 4: dihydroneopterin aldolase (EC 4.1.2.25). Genes: folB (HUN01_14320, A0A7D7LCW0)
  7,8-dihydroneopterin = 6-hydroxymethyl-7,8-dihydropterin + glycolaldehyde [RHEA:10540]
Step 4 of 4: 2-amino-4-hydroxy-6-hydroxymethyldihydropteridine diphosphokinase (EC 2.7.6.3). Genes: folK (HUN01_25560, A0A7D7QVM3)
  6-hydroxymethyl-7,8-dihydropterin + ATP = (7,8-dihydropterin-6-yl)methyl diphosphate + AMP + H(+) [RHEA:11412]

Sub-pathway: 7,8-dihydrofolate from 2-amino-4-hydroxy-6-hydroxymethyl-7,8-dihydropteridine diphosphate and 4-aminobenzoate
Step 1 of 2: dihydropteroate synthase (EC 2.5.1.15). Genes: folP (HUN01_26100, A0A7D7QMH5)
  (7,8-dihydropterin-6-yl)methyl diphosphate + 4-aminobenzoate = 7,8-dihydropteroate + diphosphate [RHEA:19949]
